Lipid metabolism > fatty acid biosynthesis > plastidial fatty acid synthase (ptFAS) system > ketoacyl-ACP synthase (ptKAS) activities > ketoacyl-ACP synthase III
Tarenaya hassleriana, MapMan bin assignment (PLAZA 5.0)

Identifier: 5.1.4.2.3
Parent bin: Lipid metabolism > fatty acid biosynthesis > plastidial fatty acid synthase (ptFAS) system > ketoacyl-ACP synthase (ptKAS) activities

Genes assigned to this bin (2):
- THA.LOC104823549
- THA.LOC104809460
